Chorismate biosynthesis in Shimia thalassica

Class: Metabolic intermediate biosynthesis. Proteins placed by automatic annotation (unreviewed entries).

Sub-pathway: chorismate from D-erythrose 4-phosphate and phosphoenolpyruvate
Step 2 of 7: 3-dehydroquinate synthase (EC 4.2.3.4). Genes: aroB (PH7735_02389, A0A0P1IA10)
  7-phospho-2-dehydro-3-deoxy-D-arabino-heptonate = 3-dehydroquinate + phosphate [RHEA:21968]
Step 3 of 7: 3-dehydroquinate dehydratase (EC 4.2.1.10). Genes: yqhS (PH7735_01811, A0A0P1IQ24)
  3-dehydroquinate = 3-dehydroshikimate + H2O [RHEA:21096]
Step 4 of 7: shikimate dehydrogenase (NADP(+)) (EC 1.1.1.25). Genes: aroE (PH7735_03386, A0A0P1IF29)
  shikimate + NADP(+) = 3-dehydroshikimate + NADPH + H(+) [RHEA:17737]
Step 5 of 7: shikimate kinase (EC 2.7.1.71). Genes: aroK (PH7735_02388, A0A0P1IA68)
  shikimate + ATP = 3-phosphoshikimate + ADP + H(+) [RHEA:13121]
Step 6 of 7: 3-phosphoshikimate 1-carboxyvinyltransferase (EC 2.5.1.19). Genes: aroA (PH7735_00767, A0A0P1IBT7)
  3-phosphoshikimate + phosphoenolpyruvate = 5-O-(1-carboxyvinyl)-3-phosphoshikimate + phosphate [RHEA:21256]
Step 7 of 7: chorismate synthase (EC 4.2.3.5). Genes: aroC (PH7735_03184, A0A0P1IE32)
  5-O-(1-carboxyvinyl)-3-phosphoshikimate = chorismate + phosphate [RHEA:21020]
